Coenzyme metabolism > thiamine pyrophosphate biosynthesis > thiazole biosynthesis > hydoxyethylthiazole kinase
Zoysia japonica ssp. nagirizaki, MapMan bin assignment (PLAZA 5.0)

Identifier: 7.2.2.2
Parent bin: Coenzyme metabolism > thiamine pyrophosphate biosynthesis > thiazole biosynthesis

Genes assigned to this bin (1):
- Zjn_sc00005.1.g00620.1.sm.mk
